Glycerolipid metabolism in unclassified Veillonellaceae (metagenomic species pangenome msp_0406)
Subsystem of Gut microbiome atlas model msp_0406, a genome-scale metabolic model of unclassified Veillonellaceae (metagenomic species pangenome msp_0406). It holds 14 reactions.
The model file names no subsystems; reactions are grouped by the subsystem or pathway that their identifiers have in BiGG, VMH, KEGG or MetaCyc, so a group may be only a fragment of its pathway.

reaction | equation | compartment | EC | gene rule | PMID
Glycerol:NAD+ oxidoreductase | NADH + H+ + Glycerone → NAD + Glycerol | cytosol | 1.1.1.6 | - | -
ATP:glycerol 3-phosphotransferase | ATP + Glycerol → ADP + Glycerol-3-phosphate | cytosol | 2.7.1.30 | - | -
acyl-CoA:sn-glycerol-3-phosphate 1-O-acyltransferase | Glycerol-3-phosphate + Acyl-CoA → CoA + 1-Acyl-sn-glycerol 3-phosphate | cytosol | 2.3.1.15 | - | -
1-acylglycerol-3-phosphate O-acyltransferase | 1-Acyl-sn-glycerol 3-phosphate + Acyl-CoA → CoA + 1,2-diacyl-sn-glycerol 3-phosphate | cytosol | 2.3.1.51 | - | -
Glycerol:NAD+ oxidoreductase | NADH + H+ + D-Glyceraldehyde → NAD + Glycerol | cytosol | 1.1.1.1, 1.1.1.2, 1.1.1.21, 1.1.1.72 | - | -
Glycerol:NADP+ oxidoreductase | NADPH + H+ + D-Glyceraldehyde → NADP + Glycerol | cytosol | 1.1.1.1, 1.1.1.2, 1.1.1.21, 1.1.1.72 | - | -
D-Glyceraldehyde:NAD+ oxidoreductase | H2O + NAD + D-Glyceraldehyde → NADH + 2 H+ + Glycerate | cytosol | 1.2.1.3 | - | -
propane-1,3-diol:NAD+ 1-oxidoreductase | NADH + H+ + 3-Hydroxypropanal → NAD + 1,3-Propanediol | cytosol | 1.1.1.202 | - | -
Digalactosyl-diacylglycerol galactohydrolase | H2O + DGDG → Galactose + MGDG | cytosol | 3.2.1.22 | - | -
ATP:1,2-diacylglycerol 3-phosphotransferase | ATP + 1,2-Diacyl-sn-glycerol → ADP + 1,2-diacyl-sn-glycerol 3-phosphate | cytosol | 2.7.1.107 | - | -
1,2-Diacyl-sn-glycerol acylhydrolase | H2O + 1,2-Diacyl-sn-glycerol → Carboxylic acid + H+ + Glyceride | cytosol | 3.1.1.3, 3.1.1.79 | - | -
UDPglucose:1,2-diacylglycerol 3-D-glucosyltransferase | UDP-glucose + 1,2-Diacyl-sn-glycerol ⇌ UDP + Glcbeta1->3acyl2Gro | cytosol | 2.4.1.157 | - | -
Diglucosyl diacylglycerol synthase | UDP-glucose + Glcbeta1->3acyl2Gro ⇌ UDP + Diglucosyl-diacylglycerol | cytosol | 2.4.1.- | - | -
Phosphatidylglycerol:membrane-derived-oligosaccharide-D-glucose | Phosphatidylglycerol + Diglucosyl-diacylglycerol ⇌ 1,2-Diacyl-sn-glycerol + Glycerophosphoglycoglycerolipid | cytosol | 2.7.8.20 | - | -